One subsystem of EMBL GEMs Caldimonas manganoxidans ATCC BAA 369, a genome-scale metabolic model of Caldimonas manganoxidans ATCC BAA 369: 65 reactions and 4 genes.
The model file names no subsystems; reactions are grouped by the subsystem or pathway that their identifiers have in BiGG, VMH, KEGG or MetaCyc, so a group may be only a fragment of its pathway.

1. Acetate transport via diffusion (extracellular to periplasm)
   Acetate [extracellular space] ⇌ Acetate [periplasm]
   Genes: WP_019559304.1 or WP_083932467.1

2. L-asparagine transport via diffusion (extracellular to periplasm)
   L-Asparagine [extracellular space] ⇌ L-Asparagine [periplasm]

3. Arsenite transport via diffusion (extracellular to periplasm)
   Arsenite [extracellular space] ⇌ Arsenite [periplasm]

4. Butyrate transport via diffusion (extracellular to periplasm)
   Butyrate (n-C4:0) [extracellular space] ⇌ Butyrate (n-C4:0) [periplasm]
   Genes: WP_019559304.1 or WP_083932467.1

5. Calcium (Ca+2) transport via diffusion (extracellular to periplasm), EC 3.6.3.8
   Calcium [extracellular space] ⇌ Calcium [periplasm]
   Genes: WP_019559304.1 or WP_083932467.1

6. L-Cysteinylglycine transport via diffusion (extracellular to periplasm)
   Cys-Gly [extracellular space] ⇌ Cys-Gly [periplasm]

7. Chloride (Cl-1) transport via diffusion (extracellular to periplasm)
   Chloride [extracellular space] ⇌ Chloride [periplasm]
   Genes: WP_019559304.1 or WP_083932467.1

8. CO2 transport via diffusion (extracellular to periplasm)
   CO2 [extracellular space] ⇌ CO2 [periplasm]
   Genes: WP_019559304.1 or WP_083932467.1

9. Cobalt (Co+2) transport via diffusion (extracellular to periplasm)
   Co2+ [extracellular space] ⇌ Co2+ [periplasm]
   Genes: WP_019559304.1 or WP_083932467.1

10. Copper (Cu+2) transport via diffusion (extracellular to periplasm)
   Cu2+ [extracellular space] ⇌ Cu2+ [periplasm]
   Genes: WP_019559304.1 or WP_083932467.1

11. Copper (Cu+1) transport via diffusion (extracellular to periplasm)
   Cu+ [extracellular space] ⇌ Cu+ [periplasm]
   Genes: WP_019559304.1 or WP_083932467.1

12. L-cysteine transport via diffusion (extracellular to periplasm)
   L-Cysteine [extracellular space] ⇌ L-Cysteine [periplasm]

13. Decanoate transport via diffusion (extracellular to periplasm)
   Decanoate (n-C10:0) [extracellular space] ⇌ Decanoate (n-C10:0) [periplasm]

14. Ethanol transport via diffusion (extracellular to periplasm)
   Ethanol [extracellular space] ⇌ Ethanol [periplasm]
   Genes: WP_019559304.1 or WP_083932467.1

15. Iron (II) transport via diffusion (extracellular to periplasm)
   Fe2+ [extracellular space] ⇌ Fe2+ [periplasm]
   Genes: WP_019559304.1 or WP_083932467.1

16. Iron (III) transport via diffusion (extracellular to periplasm)
   Fe3+ [extracellular space] ⇌ Fe3+ [periplasm]
   Genes: WP_019559304.1 or WP_083932467.1

17. Formate transport via diffusion (extracellular to periplasm)
   Formate [extracellular space] ⇌ Formate [periplasm]
   Genes: WP_019559304.1 or WP_083932467.1

18. Glycero-3-phosphocholine transport via diffusion (extracellular to periplasm)
   Sn-Glycero-3-phosphocholine [extracellular space] ⇌ Sn-Glycero-3-phosphocholine [periplasm]

19. Glycero-3-phospho-1-inositol transport via diffusion (extracellular to periplasm)
   Sn-Glycero-3-phospho-1-inositol [extracellular space] ⇌ Sn-Glycero-3-phospho-1-inositol [periplasm]

20. Glycerophosphserine transport via diffusion (extracellular to periplasm)
   Glycerophosphoserine [extracellular space] ⇌ Glycerophosphoserine [periplasm]

21. D-galacturonate transport via diffusion (extracellular to periplasm)
   D-Galacturonate [extracellular space] ⇌ D-Galacturonate [periplasm]
   Genes: WP_019559304.1 or WP_083932467.1

22. Glucose transport via diffusion (extracellular to periplasm)
   D-Glucose [extracellular space] ⇌ D-Glucose [periplasm]
   Genes: WP_083932361.1

23. D-glucuronat transport via diffusion (extracellular to periplasm)
   D-Glucuronate [extracellular space] ⇌ D-Glucuronate [periplasm]
   Genes: WP_019559304.1 or WP_083932467.1

24. L-glutamine transport via diffusion (extracellular to periplasm)
   L-Glutamine [extracellular space] ⇌ L-Glutamine [periplasm]

25. Glycerol-2-phosphate transport via diffusion (extracellular to periplasm)
   Glycerol 2-phosphate [extracellular space] ⇌ Glycerol 2-phosphate [periplasm]

26. Glycerol transport via diffusion (extracellular to periplasm)
   Glycerol [extracellular space] ⇌ Glycerol [periplasm]
   Genes: WP_019559304.1 or WP_083932467.1

27. Glycine transport via diffusion (extracellular to periplasm)
   Glycine [extracellular space] ⇌ Glycine [periplasm]

28. Glutathione transport via diffusion (extracellular to periplasm)
   Reduced glutathione [extracellular space] ⇌ Reduced glutathione [periplasm]

29. H2O transport via diffusion (extracellular to periplasm)
   H2O [extracellular space] ⇌ H2O [periplasm]
   Genes: WP_019559304.1 or WP_019560076.1 or WP_083932467.1 (can also be spontaneous)

30. Hydrogen transport via diffusion (extracellular to periplasm)
   H2 [extracellular space] ⇌ H2 [periplasm]
   Genes: WP_019559304.1 or WP_083932467.1

31. L-histidine transport via diffusion (extracellular to periplasm)
   L-Histidine [extracellular space] ⇌ L-Histidine [periplasm]

32. Proton transport via diffusion (extracellular to periplasm)
   H+ [extracellular space] ⇌ H+ [periplasm]
   Genes: WP_019559304.1 or WP_083932467.1

33. Hexanoate transport via diffusion (extracellular to periplasm)
   Hexanoate (n-C6:0) [extracellular space] ⇌ Hexanoate (n-C6:0) [periplasm]

34. Hypoxanthine transport via diffusion (extracellular to periplasm)
   Hypoxanthine [extracellular space] ⇌ Hypoxanthine [periplasm]
   Genes: WP_019559304.1 or WP_083932467.1

35. L-isoleucine transport via diffusion (extracellular to periplasm)
   L-Isoleucine [extracellular space] ⇌ L-Isoleucine [periplasm]
   Genes: WP_019559304.1 or WP_083932467.1

36. Potassium transport via diffusion (extracellular to periplasm)
   Potassium [extracellular space] ⇌ Potassium [periplasm]
   Genes: WP_019559304.1 or WP_083932467.1

37. L-leucine transport via diffusion (extracellular to periplasm)
   L-Leucine [extracellular space] ⇌ L-Leucine [periplasm]
   Genes: WP_019559304.1 or WP_083932467.1

38. L-lysine transport via diffusion (extracellular to periplasm)
   L-Lysine [extracellular space] ⇌ L-Lysine [periplasm]
   Genes: WP_019559304.1 or WP_083932467.1

39. Methanol transport via diffusion (extracellular to periplasm)
   Methanol [extracellular space] ⇌ Methanol [periplasm]
   Genes: WP_019559304.1 or WP_083932467.1

40. L-methionine transport via diffusion (extracellular to periplasm)
   L-Methionine [extracellular space] ⇌ L-Methionine [periplasm]

41. Magnesium (Mg+2) transport via diffusion (extracellular to periplasm)
   Magnesium [extracellular space] ⇌ Magnesium [periplasm]
   Genes: WP_019559304.1 or WP_083932467.1

42. Manganese (Mn+2) transport via diffusion (extracellular to periplasm)
   Mn2+ [extracellular space] ⇌ Mn2+ [periplasm]
   Genes: WP_019559304.1 or WP_083932467.1

43. Molybdate transport via diffusion (extracellular to periplasm)
   Molybdate [extracellular space] ⇌ Molybdate [periplasm]
   Genes: WP_019559304.1 or WP_083932467.1

44. Methanesulfonate transport via diffusion (extracellular to periplasm)
   Methanesulfonate [extracellular space] ⇌ Methanesulfonate [periplasm]
   Genes: WP_019559304.1 or WP_083932467.1

45. Sodium transport via diffusion (extracellular to periplasm)
   Sodium [extracellular space] ⇌ Sodium [periplasm]
   Genes: WP_019559304.1 or WP_083932467.1

46. Ammonia transport via diffusion (extracellular to periplasm)
   Ammonium [extracellular space] ⇌ Ammonium [periplasm]
   Genes: WP_019559304.1 or WP_083932467.1 (can also be spontaneous)

47. Nickel transport via diffusion (extracellular to periplasm)
   Nickel [extracellular space] ⇌ Nickel [periplasm]
   Genes: WP_019559304.1 or WP_083932467.1

48. Nitrite transport via diffusion (extracellular to periplasm)
   Nitrite [extracellular space] ⇌ Nitrite [periplasm]
   Genes: WP_019559304.1 or WP_083932467.1

49. Nitrate transport via diffusion (extracellular to periplasm)
   Nitrate [extracellular space] ⇌ Nitrate [periplasm]
   Genes: WP_019559304.1 or WP_083932467.1

50. Octanoate transport via diffusion (extracellular to periplasm)
   Octanoate (n-C8:0) [extracellular space] ⇌ Octanoate (n-C8:0) [periplasm]

51. Phosphate transport via diffusion (extracellular to periplasm)
   Phosphate [extracellular space] ⇌ Phosphate [periplasm]
   Genes: WP_019559304.1 or WP_083932467.1

52. Propionate transport via diffusion
   Propionate (n-C3:0) [extracellular space] ⇌ Propionate (n-C3:0) [periplasm]
   Genes: WP_019559304.1 or WP_083932467.1

53. L-Prolinylglycine transport via diffusion (extracellular to periplasm)
   L-Prolinylglycine [extracellular space] ⇌ L-Prolinylglycine [periplasm]

54. Pyruvate transport via diffusion (extracellular to periplasm)
   Pyruvate [extracellular space] ⇌ Pyruvate [periplasm]
   Genes: WP_019559304.1 or WP_083932467.1

55. Sulfite transport via diffusion (extracellular to periplasm)
   Sulfite [extracellular space] ⇌ Sulfite [periplasm]
   Genes: WP_019559304.1 or WP_083932467.1

56. Sulfate transport via diffusion (extracellular to periplasm)
   Sulfate [extracellular space] ⇌ Sulfate [periplasm]
   Genes: WP_019559304.1 or WP_083932467.1

57. Spermidine transport via diffusion (extracellular to periplasm)
   Spermidine [extracellular space] ⇌ Spermidine [periplasm]

58. D-tartrate transport via diffusion (extracellular to periplasm)
   D-tartrate [extracellular space] ⇌ D-tartrate [periplasm]

59. Taurine transport via diffusion (extracellular to periplasm)
   Taurine [extracellular space] ⇌ Taurine [periplasm]
   Genes: WP_019559304.1 or WP_083932467.1

60. L-threonine transport via diffusion (extracellular to periplasm)
   L-Threonine [extracellular space] ⇌ L-Threonine [periplasm]

61. Thiosulfate transport via diffusion (extracellular to periplasm)
   Thiosulfate [extracellular space] ⇌ Thiosulfate [periplasm]
   Genes: WP_019559304.1 or WP_083932467.1

62. Uracil transport via diffusion (extracellular to periplasm)
   Uracil [extracellular space] ⇌ Uracil [periplasm]

63. Urea transport via diffusion (extracellular to periplasm)
   Urea [extracellular space] ⇌ Urea [periplasm]

64. L-valine transport via diffusion (extracellular to periplasm)
   L-Valine [extracellular space] ⇌ L-Valine [periplasm]
   Genes: WP_019559304.1 or WP_083932467.1

65. Zinc (Zn+2) transport via diffusion (extracellular to periplasm)
   Zinc [extracellular space] ⇌ Zinc [periplasm]
   Genes: WP_019559304.1 or WP_083932467.1

Subsystem: Transport, Outer Membrane Porin